Phosphatidylethanolamine biosynthesis in Wohlfahrtiimonas chitiniclastica SH04

Class: Phospholipid metabolism. Proteins placed by automatic annotation (unreviewed entries).

Sub-pathway: phosphatidylethanolamine from CDP-diacylglycerol
Step 2 of 2: phosphatidylserine decarboxylase (EC 4.1.1.65). Genes: psd (F387_00125, L8XXF7)
  a 1,2-diacyl-sn-glycero-3-phospho-L-serine + H(+) = a 1,2-diacyl-sn-glycero-3-phosphoethanolamine + CO2 [RHEA:20828]
